Organism: Pigmentiphaga H8, genome GCF_003854895.1 (Betaproteobacteria); 1 of 1 orthologous groups of one pathway present.

- Eda, 2-keto-3-deoxy-6-phosphogluconate aldolase (COG0800; EC 4.1.2.14): EGT29_RS00440 (WP_124687176.1, 219 aa)

Pathway or system: Entner-Doudoroff pathway.
